Tetrahydrobiopterin biosynthesis in Bos taurus

Class: Cofactor biosynthesis. Proteins placed by automatic annotation (unreviewed entries).

Other members. Genes: ENSBTAG00000049638.2 (A0A3Q1LM71), ENSBTAG00000022460.5 (A0A3Q1MA59)
